Organism: Eilatimonas milleporae. Proteins placed by automatic annotation (unreviewed entries).

Member: molybdopterin synthase (EC 2.8.1.12). Genes: BXY39_0498 (A0A3M0CX08)
  2 [molybdopterin-synthase sulfur-carrier protein]-C-terminal-Gly-aminoethanethioate + cyclic pyranopterin phosphate + H2O = molybdopterin + 2 [molybdopterin-synthase sulfur-carrier protein]-C-terminal Gly-Gly + 2 H(+) [RHEA:26333]
Member: molybdopterin molybdotransferase (EC 2.10.1.1). Genes: BXY39_1442 (A0A3M0CGP5)
  adenylyl-molybdopterin + molybdate = Mo-molybdopterin + AMP + H(+) [RHEA:35047]
Member: GTP 3',8-cyclase (EC 4.1.99.22). Genes: moaA (BXY39_2462, A0A3M0C4W8)
  GTP + AH2 + S-adenosyl-L-methionine = (8S)-3',8-cyclo-7,8-dihydroguanosine 5'-triphosphate + 5'-deoxyadenosine + L-methionine + A + H(+) [RHEA:49576]
Member: cyclic pyranopterin monophosphate synthase (EC 4.6.1.17). Genes: moaC (BXY39_1441, A0A3M0CKA2)
  (8S)-3',8-cyclo-7,8-dihydroguanosine 5'-triphosphate = cyclic pyranopterin phosphate + diphosphate [RHEA:49580]
Other members. Genes: BXY39_0307 (A0A3M0CQQ4)

Pathway: molybdopterin biosynthesis (cofactor biosynthesis) in Eilatimonas milleporae.
